# Sulfur relay system - Saimiri boliviensis boliviensis (Bolivian squirrel monkey)
KEGG pathway sbq04122
Organism: Saimiri boliviensis boliviensis (Bolivian squirrel monkey) (Eukaryotes > Animals > Mammals > Primates)
The steps and any description are KEGG's general ones. This genome's genes are matched to them by orthology.
Class: Genetic Information Processing > Folding, sorting and degradation

## Interactions and regulation (reference wiring, genes placed by orthology)
- Key: -> activation, -| inhibition, => induced expression, =| repressed expression, --- binding, -+- dissociation, ..> indirect effect, -/- lost interaction, ... state change.
- NFS1 -> MPST/TST
- MPST/TST -> MOCS3
- CTU1 -> CTU2
- NFS1 -> MOCS3
- URM1 -> MOCS3
- MOCS2 --- MOCS3

## Genes
- MPST (101032643): 3-mercaptopyruvate sulfurtransferase isoform X1 [K01011; EC 2.8.1.1, 2.8.1.2]
- TST (101033177): thiosulfate sulfurtransferase [K01011; EC 2.8.1.1, 2.8.1.2]
- MOCS2 (101040976): molybdopterin synthase catalytic subunit [K03635; EC 2.8.1.12]
- NFS1 (101040482): cysteine desulfurase [K04487; EC 2.8.1.7]
- MOCS3 (101048651): adenylyltransferase and sulfurtransferase [K11996; EC 2.7.7.80, 2.8.1.11]
- URM1 (101032273): ubiquitin related modifier 1 [K12161]
- CTU1 (101049236): cytoplasmic tRNA 2-thiolation protein 1 [K14168; EC 2.7.7.-]
- CTU2 (101031536): cytoplasmic tRNA 2-thiolation protein 2 [K14169]
